# Protein biosynthesis > translation initiation > Pre-Initiation Complex (PIC) module > eIF1 PIC assembly factor activity > assembly factor (eIF1)

Organism: Digitaria exilis
Source: MapMan bin assignment (PLAZA 5.0)

Genes assigned to this bin (7):
Dexi2A01G0028560, Dexi2B01G0027380, Dexi3A01G0019810, Dexi3B01G0020370, Dexi5A01G0029650, Dexi5B01G0029830, Dexi7B01G0020410

Identifier: 17.4.1.1.1
Parent bin: Protein biosynthesis > translation initiation > Pre-Initiation Complex (PIC) module > eIF1 PIC assembly factor activity
